GDP-L-fucose biosynthesis via de novo pathway in Nyctibius grandis

Class: Nucleotide-sugar biosynthesis. Proteins placed by automatic annotation (unreviewed entries).

Sub-pathway: GDP-L-fucose from GDP-alpha-D-mannose
Step 1 of 2: GDP-mannose 4,6-dehydratase (EC 4.2.1.47). Genes: Gmds (NYCGRA_R00030, A0A7L2GYZ9)
  GDP-alpha-D-mannose = GDP-4-dehydro-alpha-D-rhamnose + H2O [RHEA:23820]
Step 2 of 2: GDP-L-fucose synthase (EC 1.1.1.271). Genes: Tsta3 (NYCGRA_R03930, A0A7L2GL72)
  GDP-beta-L-fucose + NADP(+) = GDP-4-dehydro-alpha-D-rhamnose + NADPH + H(+) [RHEA:18885]
